GMP biosynthesis in Magnetospirillum moscoviense

Class: Purine metabolism. Proteins placed by automatic annotation (unreviewed entries).

Sub-pathway: GMP from XMP (L-Gln route)
Step 1 of 1: GMP synthase (glutamine-hydrolyzing) (EC 6.3.5.2). Genes: guaA (A6A05_04975, A0A178M4M0)
  XMP + L-glutamine + ATP + H2O = GMP + L-glutamate + AMP + diphosphate + 2 H(+) [RHEA:11680]
